EMBL GEMs Pseudomonas zeshuii KACC 15471: Purine and Pyrimidine Biosynthesis
Organism: Pseudomonas zeshuii KACC 15471
21 reactions and 23 genes.
The model file names no subsystems; reactions are grouped by the subsystem or pathway that their identifiers have in BiGG, VMH, KEGG or MetaCyc, so a group may be only a fragment of its pathway.

1. Adenylosuccinate synthase, EC 6.3.4.4
   L-Aspartate + GTP + IMP -> N6-(1,2-Dicarboxyethyl)-AMP + GDP + 2 H+ + Phosphate  (cytosol)
   Genes: WP_010796926.1

2. Adenylsuccinate lyase, EC 4.3.2.2
   N6-(1,2-Dicarboxyethyl)-AMP <-> AMP + Fumarate  (cytosol)
   Genes: WP_010794898.1

3. Adenylosuccinate lyase, EC 4.3.2.2
   (S)-2-[5-Amino-1-(5-phospho-D-ribosyl)imidazole-4-carboxamido]succinate <-> 5-Amino-1-(5-Phospho-D-ribosyl)imidazole-4-carboxamide + Fumarate  (cytosol)
   Genes: WP_010794898.1

4. Phosphoribosylaminoimidazolecarboxamide formyltransferase, EC 2.1.2.3
   10-Formyltetrahydrofolate + 5-Amino-1-(5-Phospho-D-ribosyl)imidazole-4-carboxamide <-> 5-Formamido-1-(5-phospho-D-ribosyl)imidazole-4-carboxamide + 5,6,7,8-Tetrahydrofolate  (cytosol)
   Genes: WP_010795430.1

5. IMP cyclohydrolase, EC 3.5.4.10
   H2O + IMP <-> 5-Formamido-1-(5-phospho-D-ribosyl)imidazole-4-carboxamide  (cytosol)
   Genes: WP_010795430.1

6. Phosphoribosylglycinamide formyltransferase, EC 2.1.2.2
   10-Formyltetrahydrofolate + N1-(5-Phospho-D-ribosyl)glycinamide <-> N2-Formyl-N1-(5-phospho-D-ribosyl)glycinamide + H+ + 5,6,7,8-Tetrahydrofolate  (cytosol)
   Genes: WP_010795205.1 or WP_083603109.1

7. Phosphoribosylformylglycinamidine synthase, EC 6.3.5.3
   ATP + N2-Formyl-N1-(5-phospho-D-ribosyl)glycinamide + L-Glutamine + H2O -> ADP + 2-(Formamido)-N1-(5-phospho-D-ribosyl)acetamidine + L-Glutamate + H+ + Phosphate  (cytosol)
   Genes: WP_073450343.1

8. Phosphoribosylaminoimidazole synthase, EC 6.3.3.1
   ATP + 2-(Formamido)-N1-(5-phospho-D-ribosyl)acetamidine -> ADP + 5-amino-1-(5-phospho-D-ribosyl)imidazole + 2 H+ + Phosphate  (cytosol)
   Genes: WP_010795204.1

9. Aspartate carbamoyltransferase, EC 2.1.3.2
   L-Aspartate + Carbamoyl phosphate -> N-Carbamoyl-L-aspartate + H+ + Phosphate  (cytosol)
   Genes: WP_010795395.1

10. Dihydroorotase, EC 3.5.2.3
   (S)-Dihydroorotate + H2O <-> N-Carbamoyl-L-aspartate + H+  (cytosol)
   Genes: WP_010795396.1 or WP_037030137.1

11. CTP synthase (glutamine), EC 6.3.4.2
   ATP + L-Glutamine + H2O + UTP -> ADP + CTP + L-Glutamate + 2 H+ + Phosphate  (cytosol)
   Genes: WP_010796227.1 or WP_010797395.1

12. Dihydoorotic acid dehydrogenase  irreversible, EC 1.3.99.11
   (S)-Dihydroorotate + O2 -> Hydrogen peroxide + Orotate  (cytosol)
   Genes: WP_010797980.1

13. Orotate phosphoribosyltransferase, EC 2.4.2.10
   Orotidine 5'-phosphate + Diphosphate <-> Orotate + 5-Phospho-alpha-D-ribose 1-diphosphate  (cytosol)
   Genes: WP_010796450.1

14. Glutamine phosphoribosyldiphosphate amidotransferase, EC 2.4.2.14
   L-Glutamine + H2O + 5-Phospho-alpha-D-ribose 1-diphosphate -> L-Glutamate + Diphosphate + 5-Phospho-beta-D-ribosylamine  (cytosol)
   Genes: WP_010794935.1

15. Phosphoribosylglycinamide synthase, EC 6.3.4.13
   ATP + Glycine + 5-Phospho-beta-D-ribosylamine <-> ADP + N1-(5-Phospho-D-ribosyl)glycinamide + H+ + Phosphate  (cytosol)
   Genes: WP_010795431.1

16. GAR transformylase-T, EC 2.1.2.-
   ATP + Formate + N1-(5-Phospho-D-ribosyl)glycinamide -> ADP + N2-Formyl-N1-(5-phospho-D-ribosyl)glycinamide + H+ + Phosphate  (cytosol)
   Genes: WP_010797586.1

17. IMP dehydrogenase, EC 1.1.1.205
   H2O + IMP + NAD+ -> H+ + NADH + Xanthosine 5'-phosphate  (cytosol)
   Genes: WP_010794683.1 or WP_010797355.1

18. GMP synthase, EC 6.3.5.2
   ATP + Ammonium + Xanthosine 5'-phosphate -> AMP + GMP + 2 H+ + Diphosphate  (cytosol)
   Genes: WP_073449967.1

19. GMP synthase, EC 6.3.5.2
   ATP + L-Glutamine + H2O + Xanthosine 5'-phosphate -> AMP + L-Glutamate + GMP + 2 H+ + Diphosphate  (cytosol)
   Genes: WP_010797356.1 or WP_073449967.1

20. Orotidine-5'-phosphate decarboxylase, EC 4.1.1.23
   H+ + Orotidine 5'-phosphate -> CO2 + UMP  (cytosol)
   Genes: WP_010797757.1

21. Phosphoribosylaminoimidazolesuccinocarboxamide synthase, EC 6.3.2.6
   5-amino-1-(5-phospho-D-ribosyl)imidazole-4-carboxylate + L-Aspartate + ATP -> (S)-2-[5-Amino-1-(5-phospho-D-ribosyl)imidazole-4-carboxamido]succinate + ADP + H+ + Phosphate  (cytosol)
   Genes: WP_010795165.1